Pentose phosphate pathway - Plasmodium brasilianum
KEGG pathway pbrs00030
Organism: Plasmodium brasilianum (Eukaryotes > Protists > Alveolates > Apicomplexans)
The steps and any description are KEGG's general ones. This genome's genes are matched to them by orthology.
Class: Metabolism > Carbohydrate metabolism

[Pentose phosphate pathway, oxidative phase, glucose-6P => ribulose-5P (module M00006, complete in this genome)]
1. beta-D-Glucose 6-phosphate => D-Glucono-1,5-lactone 6-phosphate. beta-D-Glucose 6-phosphate + NADP+ <=> D-Glucono-1,5-lactone 6-phosphate + NADPH + H+ (R02736, EC 1.1.1.363, 1.1.1.49). Catalysed by glucose-6-phosphate 1-dehydrogenase: MKS88_004550 (92372637). Alternatively: beta-D-Glucose 6-phosphate + NAD+ <=> D-Glucono-1,5-lactone 6-phosphate + NADH + H+ (R10907, EC 1.1.1.363). Catalysed by glucose-6-phosphate 1-dehydrogenase: MKS88_004550.
2. D-Glucono-1,5-lactone 6-phosphate => 6-Phospho-D-gluconate. D-Glucono-1,5-lactone 6-phosphate + H2O <=> 6-Phospho-D-gluconate (R02035, EC 3.1.1.31). Catalysed by 6-phosphogluconolactonase: MKS88_004550.
3. 6-Phospho-D-gluconate => D-Ribulose 5-phosphate. 6-Phospho-D-gluconate + NADP+ <=> D-Ribulose 5-phosphate + CO2 + NADPH + H+ (R01528, EC 1.1.1.44). Catalysed by 6-phosphogluconate dehydrogenase: MKS88_004541 (92372628). Alternatively: 6-Phospho-D-gluconate + NAD+ <=> D-Ribulose 5-phosphate + CO2 + NADH + H+ (R10221, EC 1.1.1.343). Catalysed by 6-phosphogluconate dehydrogenase: MKS88_004541.

[Pentose phosphate pathway (Pentose phosphate cycle) (module M00004, partly present)]
1. beta-D-Glucose 6-phosphate => D-Glucono-1,5-lactone 6-phosphate. Reaction R02736 (MKS88_004550), as in step 1 of module M00006. Alternatively: Reaction R10907 (MKS88_004550), as in step 1 of module M00006.
2. D-Glucono-1,5-lactone 6-phosphate => 6-Phospho-D-gluconate. Reaction R02035 (MKS88_004550), as in step 2 of module M00006.
3. 6-Phospho-D-gluconate => D-Ribulose 5-phosphate. Reaction R01528 (MKS88_004541), as in step 3 of module M00006. Alternatively: Reaction R10221 (MKS88_004541), as in step 3 of module M00006.
4. D-Ribulose 5-phosphate <=> D-Xylulose 5-phosphate (R01529, EC 5.1.3.1). Catalysed by ribulose-phosphate 3-epimerase: MKS88_005594 (92373681).
5. From the product of step 3: D-Ribulose 5-phosphate <=> D-Ribose 5-phosphate. D-Ribose 5-phosphate <=> D-Ribulose 5-phosphate (R01056, EC 5.3.1.6). Catalysed by ribose 5-phosphate isomerase A: MKS88_003247 (92371334).
6. D-Ribose 5-phosphate + D-Xylulose 5-phosphate <=> Sedoheptulose 7-phosphate + D-Glyceraldehyde 3-phosphate. Sedoheptulose 7-phosphate + D-Glyceraldehyde 3-phosphate <=> D-Ribose 5-phosphate + D-Xylulose 5-phosphate (R01641, EC 2.2.1.1). Catalysed by transketolase: MKS88_003856 (92371943).
7. Sedoheptulose 7-phosphate + D-Glyceraldehyde 3-phosphate <=> D-Erythrose 4-phosphate + D-Fructose 6-phosphate. Reaction R08575. No gene is listed for this step.
8. D-Erythrose 4-phosphate + D-Xylulose 5-phosphate <=> D-Fructose 6-phosphate + D-Glyceraldehyde 3-phosphate. D-Fructose 6-phosphate + D-Glyceraldehyde 3-phosphate <=> D-Erythrose 4-phosphate + D-Xylulose 5-phosphate (R01067, EC 2.2.1.1). Catalysed by transketolase: MKS88_003856.
9. D-Fructose 6-phosphate <=> alpha-D-Glucose 6-phosphate. alpha-D-Glucose 6-phosphate <=> D-Fructose 6-phosphate (R13199, EC 5.3.1.9). Catalysed by glucose-6-phosphate isomerase: MKS88_004880 (92372967).
10. alpha-D-Glucose 6-phosphate <=> beta-D-Glucose 6-phosphate (R02739, EC 5.3.1.9). Catalysed by glucose-6-phosphate isomerase: MKS88_004880.

[Further reactions]
- D-Fructose 6-phosphate => D-Fructose 1,6-bisphosphate. ATP + D-Fructose 6-phosphate <=> ADP + D-Fructose 1,6-bisphosphate (R00756, EC 2.7.1.11). Catalysed by 6-phosphofructokinase: MKS88_001940 (92370028).
- D-Fructose 1,6-bisphosphate <=> D-Glyceraldehyde 3-phosphate. D-Fructose 1,6-bisphosphate <=> Glycerone phosphate + D-Glyceraldehyde 3-phosphate (R01068, EC 4.1.2.13). Catalysed by fructose-bisphosphate aldolase, class I: MKS88_004630 (92372717).
- D-Ribose 5-phosphate <=> 5-Phospho-alpha-D-ribose 1-diphosphate. ATP + D-Ribose 5-phosphate <=> AMP + 5-Phospho-alpha-D-ribose 1-diphosphate (R01049, EC 2.7.6.1). Catalysed by ribose-phosphate pyrophosphokinase: MKS88_004291 (92372378), MKS88_004319 (92372406).
- alpha-D-Glucose 6-phosphate <=> beta-D-Fructose 6-phosphate (R02740, EC 5.3.1.9). Catalysed by glucose-6-phosphate isomerase: MKS88_004880.
- alpha-D-Ribose 1-phosphate <=> D-Ribose 5-phosphate (R01057, EC 5.4.2.2). Catalysed by phosphoglucomutase: MKS88_002329 (92370417).
- 2-Deoxy-D-ribose 5-phosphate <=> D-Glyceraldehyde 3-phosphate. 2-Deoxy-D-ribose 5-phosphate <=> D-Glyceraldehyde 3-phosphate + Acetaldehyde (R01066, EC 4.1.2.4). Catalysed by deoxyribose-phosphate aldolase: MKS88_000003 (92368093).

[Modules complete in this genome]
- PRPP biosynthesis, ribose-5P => PRPP (M00005)
- Pentose phosphate pathway, oxidative phase, glucose-6P => ribulose-5P (M00006)
